Organism: Methylotenera versatilis 301. Proteins placed by automatic annotation (unreviewed entries).

Sub-pathway: UDP from UMP (UMPK route)
Step 1 of 1: UMP kinase (EC 2.7.4.22). Genes: pyrH (M301_1314, D7DI12)
  UMP + ATP = UDP + ADP [RHEA:24400]

Sub-pathway: CTP from UDP
Step 2 of 2: CTP synthase (glutamine hydrolyzing) (EC 6.3.4.2). Genes: pyrG (M301_1083, D7DQ96)
  UTP + L-glutamine + ATP + H2O = CTP + L-glutamate + ADP + phosphate + 2 H(+) [RHEA:26426]
  L-glutamine + H2O = L-glutamate + NH4(+) [RHEA:15889]
  UTP + NH4(+) + ATP = CTP + ADP + phosphate + 2 H(+) [RHEA:16597]

Pathway: CTP biosynthesis via de novo pathway (pyrimidine metabolism) in Methylotenera versatilis 301.
